Organism: Solanum tuberosum
Source: MapMan bin assignment (PLAZA 5.0)

Genes assigned to this bin (1):
- LOC102601280 (putative pentatricopeptide repeat-containing protein At5g08490)

MapMan bin: RNA processing > organelle machinery > RNA modification > C-to-U RNA editing > PPR-type RNA editing factor activities > RNA editing factor (SLG1)
Identifier: 16.11.3.3.4.31
Parent bin: RNA processing > organelle machinery > RNA modification > C-to-U RNA editing > PPR-type RNA editing factor activities
